Photosynthesis > photophosphorylation > photosystem II > PS-II complex > oxygen-evolving center (OEC) extrinsic components
Spirodela polyrhiza, MapMan bin assignment (MapMan store resource 545)

Identifier: 1.1.1.2.2
Parent bin: Photosynthesis > photophosphorylation > photosystem II > PS-II complex
Child terms with annotated genes: Photosynthesis > photophosphorylation > photosystem II > PS-II complex > oxygen-evolving center (OEC) extrinsic components > component OEC33/PsbO (1); Photosynthesis > photophosphorylation > photosystem II > PS-II complex > oxygen-evolving center (OEC) extrinsic components > component OEC23/PsbP (1); Photosynthesis > photophosphorylation > photosystem II > PS-II complex > oxygen-evolving center (OEC) extrinsic components > component OEC16/PsbQ (3)

Photosynthesis > photophosphorylation > photosystem II > PS-II complex > oxygen-evolving center (OEC) extrinsic components > component OEC33/PsbO (1):
- spipo3g0085000

Photosynthesis > photophosphorylation > photosystem II > PS-II complex > oxygen-evolving center (OEC) extrinsic components > component OEC23/PsbP (1):
- spipo8g0024400

Photosynthesis > photophosphorylation > photosystem II > PS-II complex > oxygen-evolving center (OEC) extrinsic components > component OEC16/PsbQ (3):
- spipo6g0007800
- spipo7g0005800
- spipo7g0011400
